Tricarboxylic acid cycle in Pseudomonas endophytica

Class: Carbohydrate metabolism. Proteins placed by automatic annotation (unreviewed entries).

Sub-pathway: succinate from succinyl-CoA (ligase route)
Step 1 of 1: succinate--CoA ligase (ADP-forming) (EC 6.2.1.5); succinate--CoA ligase (GDP-forming) (EC 6.2.1.4). Genes: sucC (AQS70_03490, A0A0Q0WY33), sucD (AQS70_03485, A0A0Q1CDJ5)
  succinate + ATP + CoA = succinyl-CoA + ADP + phosphate [RHEA:17661]
  GTP + succinate + CoA = succinyl-CoA + GDP + phosphate [RHEA:22120]

Sub-pathway: fumarate from succinate (eukaryal route)
Step 1 of 1: succinate dehydrogenase (EC 1.3.5.1). Genes: sdhA (AQS70_03515, A0A0Q0SLS8)
  a quinone + succinate = fumarate + a quinol [RHEA:40523]

Sub-pathway: (S)-malate from fumarate
Step 1 of 1: fumarate hydratase (EC 4.2.1.2). Genes: aspA (AQS70_02495, A0A0Q1CEY5)
  (S)-malate = fumarate + H2O [RHEA:12460]

Sub-pathway: oxaloacetate from (S)-malate (quinone route)
Step 1 of 1: malate dehydrogenase (quinone) (EC 1.1.5.4). Genes: mqo (AQS70_14895, A0A0N8VS47), mqo (AQS70_19015, A0A0N8VT65)
  (S)-malate + a quinone = a quinol + oxaloacetate [RHEA:46012]

Sub-pathway: isocitrate from oxaloacetate
Step 1 of 2: citrate synthase (unknown stereospecificity) (EC 2.3.3.16); citrate (Si)-synthase (EC 2.3.3.1). Genes: gltA (AQS70_03530, A0A0Q0XR11)
  oxaloacetate + acetyl-CoA + H2O = citrate + CoA + H(+) [RHEA:16845]
Step 1 of 2: citrate synthase (unknown stereospecificity) (EC 2.3.3.16); citrate (Si)-synthase (EC 2.3.3.1); 2-methylcitrate synthase (EC 2.3.3.5). Genes: AQS70_18580 (A0A0Q0Z030)
  oxaloacetate + acetyl-CoA + H2O = citrate + CoA + H(+) [RHEA:16845]
  propanoyl-CoA + oxaloacetate + H2O = (2S,3S)-2-methylcitrate + CoA + H(+) [RHEA:23780]
Step 2 of 2: aconitate hydratase (EC 4.2.1.3). Genes: AQS70_19695 (A0A0Q0T4P9)
  citrate = D-threo-isocitrate [RHEA:10336]
Step 2 of 2: aconitate hydratase (EC 4.2.1.3); 2-methylisocitrate dehydratase (EC 4.2.1.99). Genes: AQS70_16820 (A0A0Q1CBM3)
  citrate = D-threo-isocitrate [RHEA:10336]
  (2S,3R)-3-hydroxybutane-1,2,3-tricarboxylate = 2-methyl-cis-aconitate + H2O [RHEA:17941]

Not placed at a step:
Other members. Genes: AQS70_03520 (A0A0Q0SZD0)
